Galactose metabolism in Macaca mulatta
Subsystem of 9544 (GEMsforTrophicLevels), a genome-scale metabolic model of Macaca mulatta. It holds 16 reactions and 26 genes.

1. HMR_3944, EC 2.7.7.9
   glucose-1-phosphate + H+ + UTP => PPi + UDP-glucose  (cytosol)
   Genes: UGP2
   Evidence: PMID 223665, 4433565, 4436332, 6318818, 6320876, 8612650

2. HMR_4128, EC 5.1.3.2
   UDP-galactose <=> UDP-glucose  (cytosol)
   Genes: GALE
   Evidence: PMID 191453, 845161

3. HMR_4130, EC 2.7.1.6
   ATP + galactose => ADP + alpha-D-galactose-1-phosphate + H+  (cytosol)
   Genes: GALK2 or GALK1

4. HMR_4303, EC 3.2.1.10, 3.2.1.20, 3.2.1.48
   H2O + sucrose => fructose + glucose  (extracellular)
   Genes: SI or GANC or GAA or MGAM
   Evidence: PMID 12055199

5. HMR_4832, EC 3.2.1.23
   3-keto-beta-D-galactose + glucose <=> 3-ketolactose + H2O  (extracellular)
   Genes: LCT and GLB1L and GLB1 and TMPPE
   Evidence: PMID 3109378

6. Lactose: (Acceptor) 3-Oxidoreductase (HMR_4831), EC 1.1.99.13
   lactose + NAD+ <=> 3-ketolactose + H+ + NADH  (extracellular)

7. HMR_4414, EC 2.7.1.6
   ATP + galactose => ADP + galactose-1-phosphate + H+  (cytosol)
   Genes: GALK2 or FAM227B or GALK1
   Evidence: PMID 8908517

8. HMR_4415, EC 3.2.1.23, 3.2.1.108
   H2O + lactose => galactose + glucose  (extracellular)
   Genes: LCT and GLB1L and GLB1 and TMPPE
   Evidence: PMID 6786877

9. HMR_4416, EC 3.2.1.22, 3.2.1.23
   galactosylglycerol + H2O => galactose + glycerol  (extracellular)
   Genes: GLA or GLB1
   Evidence: PMID 3569296

10. HMR_7674, EC 2.4.1.22
   glucose + UDP-galactose => H+ + lactose + UDP  (Golgi apparatus)
   Genes: LALBA or B4GALT2 or B4GALT1

11. HMR_8764, EC 3.2.1.108
   H2O + lactose => galactose + glucose  (lysosome)
   Genes: LCT

12. HMR_8766, EC 1.1.1.21
   galactose + H+ + NADPH <=> galactitol + NADP+  (cytosol)
   Genes: AKR1B1 or ENSMMUG00000013098

13. D-Tagatose 1-Phosphate D-Glyceraldehyde-3-Phosphate-Lyase (FBA5), EC 4.1.2.13
   D-Tagatose 1-Phosphate <=> DHAP + glyceraldehyde  (cytosol)
   Genes: ALDOB
   Evidence: PMID 2996495, 6284103, 6298387

14. Fructose-Bisphosphate Aldolase (HMR_8762), EC 4.1.2.13
   D-tagatose-6-phosphate <=> DHAP + glyceraldehyde  (cytosol)
   Genes: ALDOA or ALDOC or ALDOB or ENSMMUG00000060657

15. HMR_4774, EC 2.7.1.11
   CDP + H+ + tagatose-1,6-bisphosphate <=> CTP + D-tagatose-6-phosphate  (cytosol)
   Genes: PFKM or PFKL or PFKP
   Evidence: PMID 131802, 1810251, 193556, 2987258, 6091737

16. HMR_4775, EC 2.7.1.11
   D-tagatose-6-phosphate + ITP <=> H+ + IDP + tagatose-1,6-bisphosphate  (cytosol)
   Genes: PFKM or PFKL or PFKP
   Evidence: PMID 131802, 1810251

Genes: UGP2, GALE, GALK2, GALK1, SI, GANC, GAA, MGAM, FAM227B, LCT, GLB1L, GLB1, TMPPE, GLA, PFKM, PFKL, PFKP, LALBA, B4GALT2, B4GALT1, ALDOA, ALDOC, ALDOB, ENSMMUG00000060657, AKR1B1, ENSMMUG00000013098